Protoporphyrin-IX biosynthesis in Psychrobacillus soli

Class: Porphyrin-containing compound metabolism. Proteins placed by automatic annotation (unreviewed entries).

Sub-pathway: 5-aminolevulinate from L-glutamyl-tRNA(Glu)
Step 1 of 2: glutamyl-tRNA reductase (EC 1.2.1.70). Genes: hemA (FG383_07535, A0A544TFB6)
  (S)-4-amino-5-oxopentanoate + tRNA(Glu) + NADP(+) = L-glutamyl-tRNA(Glu) + NADPH + H(+) [RHEA:12344]
Step 2 of 2: glutamate-1-semialdehyde 2,1-aminomutase (EC 5.4.3.8). Genes: hemL (FG383_17860, A0A544SQQ6), hemL (FG383_07510, A0A544TFA1)
  (S)-4-amino-5-oxopentanoate = 5-aminolevulinate [RHEA:14265]

Sub-pathway: coproporphyrinogen-III from 5-aminolevulinate
Step 1 of 4: porphobilinogen synthase (EC 4.2.1.24). Genes: hemB (FG383_07515, A0A544TFG8)
  2 5-aminolevulinate = porphobilinogen + 2 H2O + H(+) [RHEA:24064]
Step 3 of 4: uroporphyrinogen-III synthase (EC 4.2.1.75). Genes: FG383_07520 (A0A544TF96)
  hydroxymethylbilane = uroporphyrinogen III + H2O [RHEA:18965]
Step 4 of 4: uroporphyrinogen decarboxylase (EC 4.1.1.37). Genes: hemE (FG383_18935, A0A544SM75)
  uroporphyrinogen III + 4 H(+) = coproporphyrinogen III + 4 CO2 [RHEA:19865]
